EMBL GEMs Devosia epidermidihirudinis E84: Vitamins and Cofactor Biosynthesis
Organism: Devosia epidermidihirudinis E84
4 reactions and 3 genes.
The model file names no subsystems; reactions are grouped by the subsystem or pathway that their identifiers have in BiGG, VMH, KEGG or MetaCyc, so a group may be only a fragment of its pathway.

- Coenzyme A + H2O → 2 H+ + Pantetheine 4'-phosphate + Adenosine 3',5'-bisphosphate in the cytosol. Acyl Carrier Protein Synthase (EC 3.6.1.-), encoded by WP_082092679.1.
- D-4'-Phosphopantothenate + CTP + L-Cysteine → N-((R)-4-Phosphopantothenoyl)-L-cysteine + CDP + H+ + Phosphate in the cytosol. Phosphopantothenate-cysteine ligase (EC 6.3.2.5), no gene assigned.
- 2 S-Adenosyl-L-methionine + Coproporphyrinogen III + 2 Nicotinamide adenine dinucleotide phosphate - reduced + 2 Ferredoxin (oxidized form 4:2) → 2 CO2 + 2 5'-Deoxyadenosine + 2 H+ + 2 L-Methionine + 2 Nicotinamide adenine dinucleotide phosphate + Protoporphyrinogen IX + 2 Ferredoxin (reduced form 4:2) in the cytosol. Oxygen Independent coproporphyrinogen-III oxidase, encoded by WP_046139509.1.
- 2-C-methyl-D-erythritol 2,4-cyclodiphosphate + H+ + Ferredoxin (reduced form 4:2) → 1-hydroxy-2-methyl-2-(E)-butenyl 4-diphosphate + H2O + Ferredoxin (oxidized form 4:2) in the cytosol. 2C-methyl-D-erythritol 2,4 cyclodiphosphate dehydratase, encoded by WP_046140784.1.

Genes: WP_082092679.1, WP_046139509.1, WP_046140784.1